O-Antigen repeat unit biosynthesis - Blastococcus brunescens
KEGG pathway bbrg00542
Organism: Blastococcus brunescens (Prokaryotes > Bacteria > Actinomycetota > Blastococcus)
Genes are placed on KEGG's reference pathway by orthology. The organism may not use every step.
Class: Metabolism > Glycan biosynthesis and metabolism

Genes:
- U6N30_22655: MraY family glycosyltransferase [K02851; EC 2.7.8.33, 2.7.8.35]
